Protein modification > glycosylation > O-linked glycosylation > hydroxyproline O-linked glycosylation > hydroxyproline-O-arabinosyltransferase (HPAT)
Oryza sativa Japonica Group, MapMan bin assignment (MapMan store resource 541)

Identifier: 18.1.2.1.1
Parent bin: Protein modification > glycosylation > O-linked glycosylation > hydroxyproline O-linked glycosylation

Genes assigned to this bin (3):
- LOC4340306 (hydroxyproline O-arabinosyltransferase 1)
- LOC4338656 (hydroxyproline O-arabinosyltransferase NOD3)
- LOC4325171 (hydroxyproline O-arabinosyltransferase NOD3)
